Organism: Salinimonas marina. Proteins placed by automatic annotation (unreviewed entries).

Member: long-chain-acyl-CoA dehydrogenase (EC 1.3.8.8); medium-chain acyl-CoA dehydrogenase (EC 1.3.8.7). Genes: fadE (IT774_07115, A0A7S9DZM5), IT774_04015 (A0A7S9HDX0)
  a long-chain 2,3-saturated fatty acyl-CoA + oxidized [electron-transfer flavoprotein] + H(+) = a long-chain (2E)-enoyl-CoA + reduced [electron-transfer flavoprotein] [RHEA:17721]
  a medium-chain 2,3-saturated fatty acyl-CoA + oxidized [electron-transfer flavoprotein] + H(+) = a medium-chain (2E)-enoyl-CoA + reduced [electron-transfer flavoprotein] [RHEA:14477]
Member: acetyl-CoA C-acyltransferase (EC 2.3.1.16). Genes: fadA (IT774_14705, A0A7S9DWN8)
  an acyl-CoA + acetyl-CoA = a 3-oxoacyl-CoA + CoA [RHEA:21564]
Member: 3-hydroxyacyl-CoA dehydrogenase (EC 1.1.1.35). Genes: fadB (IT774_14700, A0A7S9DWM4)
  a (3S)-3-hydroxyacyl-CoA + NAD(+) = a 3-oxoacyl-CoA + NADH + H(+) [RHEA:22432]

Pathway: fatty acid beta-oxidation (lipid metabolism) in Salinimonas marina.
